Organism: Solanum lycopersicum
Source: MapMan bin assignment (PLAZA 5.0)

Genes assigned to this bin (1):
- ABCF4 (ABC transporter F family member 4)

MapMan bin: Protein biosynthesis > translation initiation > Pre-Initiation Complex (PIC) module > eIF2 Met-tRNA binding factor activity > eIF2-alpha kinase regulator (GCN20)
Identifier: 17.4.1.2.7
Parent bin: Protein biosynthesis > translation initiation > Pre-Initiation Complex (PIC) module > eIF2 Met-tRNA binding factor activity
